Entner-Doudoroff pathway in Dyella thiooxydans ATSB10

Genome GCF_001641285.1 (Gammaproteobacteria); 1 of 1 orthologous groups present.

- Eda, 2-keto-3-deoxy-6-phosphogluconate aldolase (COG0800; EC 4.1.2.14): ATSB10_RS13455 (WP_063673287.1, 214 aa), ATSB10_RS13810 (WP_063673347.1, 212 aa)
  2-dehydro-3-deoxy-6-phospho-D-gluconate = D-glyceraldehyde 3-phosphate + pyruvate
